One subsystem of AGORA2 Lactobacillus rhamnosus ERR1203919, a genome-scale metabolic model of Lactobacillus rhamnosus ERR1203919, version 2.01: 19 reactions and 1 gene.
Reactions are grouped by the subsystem they have in other AGORA2 strains.

1. Chorismate pyruvate lyase, EC 4.1.3.40
   chorismate -> 4-hydroxybenzoate + Pyruvate  (cytoplasm)

2. Hydroxybenzoate octaprenyltransferase, EC 2.5.1.39
   4-hydroxybenzoate + all-trans-Octaprenyl diphosphate -> 3-Octaprenyl-4-hydroxybenzoate + Diphosphate  (cytoplasm)

3. Octaprenyl-hydroxybenzoate decarboxylase, EC 4.1.1.-
   3-Octaprenyl-4-hydroxybenzoate + H+ -> 2-Octaprenylphenol + CO2  (cytoplasm)

4. 2-Octaprenylphenol hydroxylase (anaerobic)
   2-Octaprenylphenol + 2 ATP + 3 H2O + NAD+ -> 2-Octaprenyl-6-hydroxyphenol + 2 ADP + 3 H+ + NADH + 2 phosphate  (cytoplasm)

5. 2-octaprenyl-6-hydroxyphenol methylase, EC 2.1.1.222, 2.1.1.64
   2-Octaprenyl-6-hydroxyphenol + S-Adenosyl-L-methionine -> 2-Octaprenyl-6-methoxyphenol + S-Adenosyl-L-homocysteine + H+  (cytoplasm)

6. 2-octaprenyl-6-methoxyphenol hydroxylase (anaerobic), EC 1.14.13.-
   2-Octaprenyl-6-methoxyphenol + 2 ATP + 3 H2O + NAD+ -> 2-Octaprenyl-6-methoxy-1,4-benzoquinol + 2 ADP + 3 H+ + NADH + 2 phosphate  (cytoplasm)

7. 2-Octaprenyl-6-methoxy-benzoquinol methylase, EC 2.1.1.201
   2-Octaprenyl-6-methoxy-1,4-benzoquinol + S-Adenosyl-L-methionine -> 2-Octaprenyl-3-methyl-6-methoxy- 1,4-benzoquinol + S-Adenosyl-L-homocysteine + H+  (cytoplasm)

8. 2-Octaprenyl-3-methyl-6-methoxy-1,4-benzoquinol hydroxylase (anaerobic), EC 1.14.13.-
   2-Octaprenyl-3-methyl-6-methoxy- 1,4-benzoquinol + 2 ATP + 3 H2O + NAD+ -> 2-Octaprenyl-3-methyl-5-hydroxy-6-methoxy-1,4-benzoquinol + 2 ADP + 3 H+ + NADH + 2 phosphate  (cytoplasm)

9. 3-Dimethylubiquinonol 3-methyltransferase, EC 2.1.1.64
   2-Octaprenyl-3-methyl-5-hydroxy-6-methoxy-1,4-benzoquinol + S-Adenosyl-L-methionine -> S-Adenosyl-L-homocysteine + H+ + Ubiquinol-8  (cytoplasm)

10. S-adenosylmethione:2-demthylmenaquinone methyltransferase (menaquinone 7), reversed, EC 2.1.1.163
   S-Adenosyl-L-homocysteine + H+ + Menaquinone 7 -> 2-Demethylmenaquinone 7 + S-Adenosyl-L-methionine  (cytoplasm)

11. 1,4-dihydroxy-2-naphthoate polyprenyltransferase, EC 2.5.1.74
   2-Demethylmenaquinone 7 + CO2 + NADH + Diphosphate -> 1,4-Dihydroxy-2-naphthoate + all-trans-Heptaprenyl diphosphate + NAD+  (cytoplasm)

12. 1,4-dihydroxy-2-naphthoate octaprenyltransferase, EC 2.5.1.74
   1,4-Dihydroxy-2-naphthoate + H+ + all-trans-Octaprenyl diphosphate -> 2-Demethylmenaquinol 8 + CO2 + Diphosphate  (cytoplasm)

13. S-adenosylmethione:2-demthylmenaquinone methyltransferase (menaquinone 8)
   2-Demethylmenaquinone 8 + S-Adenosyl-L-methionine -> S-Adenosyl-L-homocysteine + H+ + Menaquinone 8  (cytoplasm)
   Genes: ERR1203919.contigs.RAST.CDS.2737

14. 2-heptaprenyl-1,4-naphthoquinone methyltransferase (EC 2.1.1.163), EC 2.1.1.-
   S-Adenosyl-L-methionine + Demethylphylloquinone <-> S-Adenosyl-L-homocysteine + H+ + phylloquinone  (cytoplasm)
   Genes: ERR1203919.contigs.RAST.CDS.2737

15. 2 succinyl 6 hydroxy 2 4 cyclohexadiene 1 carboxylate synthase, EC 4.2.99.20, 2.2.1.9
   2-Oxoglutarate + H+ + Isochorismate <-> 2-Succinyl-6-hydroxy-2,4-cyclohexadiene-1-carboxylate + CO2 + Pyruvate  (cytoplasm)

16. O-succinylbenzoate-CoA synthase, EC 4.2.1.-
   2-Succinyl-6-hydroxy-2,4-cyclohexadiene-1-carboxylate -> H2O + o-Succinylbenzoate  (cytoplasm)

17. o-succinylbenzoate-CoA ligase, EC 6.2.1.26
   ATP + CoA + o-Succinylbenzoate -> AMP + Diphosphate + O-Succinylbenzoyl-CoA  (cytoplasm)

18. naphthoate synthase, EC 4.1.3.36
   O-Succinylbenzoyl-CoA -> CoA + 1,4-Dihydroxy-2-naphthoate  (cytoplasm)

19. Isochorismate Synthase
   chorismate -> Isochorismate  (cytoplasm)

Subsystem: Ubiquinone and other terpenoid-quinone biosynthesis